3-deoxy-D-manno-octulosonate biosynthesis in Loktanella fryxellensis

Class: Carbohydrate biosynthesis. Proteins placed by automatic annotation (unreviewed entries).

Sub-pathway: 3-deoxy-D-manno-octulosonate from D-ribulose 5-phosphate
Step 2 of 3: 3-deoxy-8-phosphooctulonate synthase (EC 2.5.1.55). Genes: kdsA (SAMN04488003_104132, A0A1H8B1W3)
  D-arabinose 5-phosphate + phosphoenolpyruvate + H2O = 3-deoxy-alpha-D-manno-2-octulosonate-8-phosphate + phosphate [RHEA:14053]
